Organism: Flammeovirga pacifica. Proteins placed by automatic annotation (unreviewed entries).

Member: glucose-6-phosphate isomerase (EC 5.3.1.9). Genes: pgi (NH26_06765, A0A1S1YYI9)
  alpha-D-glucose 6-phosphate = beta-D-fructose 6-phosphate [RHEA:11816]
Member: triose-phosphate isomerase (EC 5.3.1.1). Genes: tpiA (NH26_14550, A0A1S1Z2H7)
  D-glyceraldehyde 3-phosphate = dihydroxyacetone phosphate [RHEA:18585]
Member: phosphoenolpyruvate carboxykinase (ATP) (EC 4.1.1.49). Genes: pckA (NH26_19120, A0A1S1Z514)
  oxaloacetate + ATP = phosphoenolpyruvate + ADP + CO2 [RHEA:18617]

Pathway: gluconeogenesis (carbohydrate biosynthesis) in Flammeovirga pacifica.
